A KEGG organism pathway
Organism: Citrobacter enshiensis (Prokaryotes > Bacteria > Enterobacteria > Citrobacter)
Genes are placed on KEGG's reference pathway by orthology. The organism may not use every step.

Reactions
Propenoyl-CoA <=> 3-Hydroxypropionyl-CoA. 3-Hydroxypropionyl-CoA <=> Propenoyl-CoA + H2O (R03045, EC 4.2.1.17). Catalysed by enoyl-CoA hydratase: P2W74_11640; 3-hydroxyacyl-CoA dehydrogenase / enoyl-CoA hydratase / 3-hydroxybutyryl-CoA epimerase: fadJ (P2W74_07140); 3-hydroxyacyl-CoA dehydrogenase / enoyl-CoA hydratase / 3-hydroxybutyryl-CoA epimerase / enoyl-CoA isomerase: fadB (P2W74_22765).
(R)-Methylmalonyl-CoA <=> Succinyl-CoA (R00833, EC 5.4.99.2). Catalysed by methylmalonyl-CoA mutase: scpA (P2W74_03860).
Oxaloacetate + Propanoyl-CoA <=> 2-Methylcitrate. 2-Methylcitrate + CoA <=> Propanoyl-CoA + Oxaloacetate + H2O (R00931, EC 2.3.3.5). Catalysed by 2-methylcitrate synthase: prpC (P2W74_17865).
2-Methylcitrate => (Z)-But-2-ene-1,2,3-tricarboxylate. 2-Methylcitrate <=> (Z)-But-2-ene-1,2,3-tricarboxylate + H2O (R04424, EC 4.2.1.79). Catalysed by 2-methylcitrate dehydratase: P2W74_17860.
(Z)-But-2-ene-1,2,3-tricarboxylate <=> (2S,3R)-3-Hydroxybutane-1,2,3-tricarboxylate. (2S,3R)-3-Hydroxybutane-1,2,3-tricarboxylate <=> (Z)-But-2-ene-1,2,3-tricarboxylate + H2O (R04425, EC 4.2.1.99). Catalysed by aconitate hydratase 2 / 2-methylisocitrate dehydratase: acnB (P2W74_18940); aconitate hydratase A / 2-methylisocitrate dehydratase: acnA (P2W74_11135).
(2S,3R)-3-Hydroxybutane-1,2,3-tricarboxylate <=> Succinate. (2S,3R)-3-Hydroxybutane-1,2,3-tricarboxylate <=> Pyruvate + Succinate (R00409, EC 4.1.3.30). Catalysed by isocitrate/methylisocitrate lyase: aceA (P2W74_21670); methylisocitrate lyase: prpB (P2W74_17870).
Propanoyl-CoA <=> Propionyladenylate. Propionyladenylate + CoA <=> AMP + Propanoyl-CoA (R00926, EC 6.2.1.1, 6.2.1.17). Catalysed by acetyl-CoA synthetase: acs (P2W74_21330); propionyl-CoA synthetase: prpE (P2W74_17855).
Propionyladenylate <=> Propanoate. ATP + Propanoate <=> Diphosphate + Propionyladenylate (R01354, EC 6.2.1.1, 6.2.1.17). Catalysed by acetyl-CoA synthetase: acs; propionyl-CoA synthetase: prpE.
Propanoyl phosphate <=> Propanoyl-CoA. Propanoyl-CoA + Orthophosphate <=> Propanoyl phosphate + CoA (R00921, EC 2.3.1.222, 2.3.1.8). Catalysed by phosphate acetyltransferase: pta (P2W74_07330); phosphate propanoyltransferase: P2W74_08760.
Propanoyl-CoA => Succinyl-CoA. Propanoyl-CoA + Succinate <=> Succinyl-CoA + Propanoate (R11773, EC 2.8.3.27). Catalysed by propionyl-CoA:succinyl-CoA transferase: P2W74_03845.
2-Oxobutanoate <=> Propanoyl-CoA. 2-Oxobutanoate + CoA <=> Propanoyl-CoA + Formate (R06987, EC 2.3.1.54). Catalysed by formate C-acetyltransferase: pflB (P2W74_02775), pflB (P2W74_14955).
Enzyme N6-(dihydrolipoyl)lysine => Enzyme N6-(lipoyl)lysine. Enzyme N6-(dihydrolipoyl)lysine + NAD+ <=> Enzyme N6-(lipoyl)lysine + NADH + H+ (R07618, EC 1.8.1.4). Catalysed by dihydrolipoyl dehydrogenase: lpdA (P2W74_18960), lpdA (P2W74_21460).
Propanoate <=> Propanoyl phosphate. ATP + Propanoate <=> ADP + Propanoyl phosphate (R01353, EC 2.7.2.1, 2.7.2.15). Catalysed by acetate kinase: ackA (P2W74_07335); propionate kinase: tdcD (P2W74_02770).
Propenoyl-CoA => Propanoyl-CoA. Propanoyl-CoA + NADP+ <=> Propenoyl-CoA + NADPH + H+ (R00919, EC 1.3.1.-). Catalysed by acrylyl-CoA reductase (NADPH): P2W74_02140.
beta-Alanine <=> 3-Oxopropanoate. beta-Alanine + 2-Oxoglutarate <=> 3-Oxopropanoate + L-Glutamate (R00908, EC 2.6.1.19). Catalysed by 4-aminobutyrate aminotransferase: P2W74_01180; 4-aminobutyrate aminotransferase / (S)-3-amino-2-methylpropionate transaminase / 5-aminovalerate transaminase: gabT (P2W74_05290).
Acetyl-CoA => Malonyl-CoA. ATP + Acetyl-CoA + HCO3- <=> ADP + Orthophosphate + Malonyl-CoA (R00742, EC 6.4.1.2). Catalysed by acetyl-CoA carboxylase, biotin carboxylase subunit: accC (P2W74_02120); acetyl-CoA carboxylase carboxyl transferase subunit beta: accD (P2W74_07225); acetyl-CoA carboxylase biotin carboxyl carrier protein: accB (P2W74_02125).
(S)-Methylmalonyl-CoA => Propanoyl-CoA. (S)-Methylmalonyl-CoA <=> Propanoyl-CoA + CO2 (R00923, EC 4.1.1.-). Catalysed by methylmalonyl-CoA decarboxylase: scpB (P2W74_03850).
Succinate <=> Succinyl-CoA. ATP + Succinate + CoA <=> ADP + Orthophosphate + Succinyl-CoA (R00405, EC 6.2.1.5). Catalysed by succinyl-CoA synthetase alpha subunit: sucD (P2W74_15970), sucD (P2W74_21450); succinyl-CoA synthetase beta subunit: sucC (P2W74_15975), sucC (P2W74_21455).
2-Hydroxybutanoic acid <=> 2-Oxobutanoate. 2-Hydroxybutanoic acid + NAD+ <=> 2-Oxobutanoate + NADH + H+ (R01000, EC 1.1.1.27). Catalysed by L-lactate dehydrogenase: P2W74_21440.
Glycerone phosphate => Methylglyoxal. Glycerone phosphate <=> Methylglyoxal + Orthophosphate (R01016, EC 4.2.3.3). Catalysed by methylglyoxal synthase: mgsA (P2W74_14685).
Methylglyoxal => Hydroxyacetone. Methylglyoxal + NADPH + H+ <=> Hydroxyacetone + NADP+ (R02528, EC 1.1.1.-). Catalysed by NADP-dependent alcohol dehydrogenase: yqhD (P2W74_03470).
Hydroxyacetone => Propane-1,2-diol. Propane-1,2-diol + NAD+ <=> Hydroxyacetone + NADH + H+ (R10717, EC 1.1.1.6). Catalysed by glycerol dehydrogenase: P2W74_01370, P2W74_22010.
Propane-1,2-diol <=> (S)-Lactaldehyde. Propane-1,2-diol + NAD+ <=> (S)-Lactaldehyde + NADH + H+ (R02257, EC 1.1.1.77). Catalysed by lactaldehyde reductase: fucO (P2W74_04550).
(S)-Lactaldehyde <=> Methylglyoxal. (S)-Lactaldehyde + NAD+ <=> Methylglyoxal + NADH + H+ (R10715, EC 1.1.1.6). Catalysed by glycerol dehydrogenase: P2W74_01370, P2W74_22010.
Propane-1,2-diol => Propanal. Propane-1,2-diol <=> Propanal + H2O (R02376, EC 4.2.1.28). Catalysed by propanediol dehydratase large subunit: pduC (P2W74_08795).

Name of this pathway: Propanoate metabolism - Citrobacter enshiensis
KEGG pathway cens00640
Class: Metabolism > Carbohydrate metabolism

Modules complete in this genome
Methylcitrate cycle (M00982)
